MapMan bin: Photosynthesis > photophosphorylation > ATP synthase complex > peripheral CF1 subcomplex
Species: Calamus simplicifolius
Database: MapMan bin assignment (PLAZA 5.0)
Identifier: 1.1.9.2
Parent bin: Photosynthesis > photophosphorylation > ATP synthase complex
Child terms with annotated genes: Photosynthesis > photophosphorylation > ATP synthase complex > peripheral CF1 subcomplex > subunit gamma (2); Photosynthesis > photophosphorylation > ATP synthase complex > peripheral CF1 subcomplex > subunit delta (1); Photosynthesis > photophosphorylation > ATP synthase complex > peripheral CF1 subcomplex > subunit epsilon (1)

Photosynthesis > photophosphorylation > ATP synthase complex > peripheral CF1 subcomplex > subunit gamma (2):
CALSI_Maker00022055, CALSI_Maker00014922

Photosynthesis > photophosphorylation > ATP synthase complex > peripheral CF1 subcomplex > subunit delta (1):
CALSI_Maker00032051

Photosynthesis > photophosphorylation > ATP synthase complex > peripheral CF1 subcomplex > subunit epsilon (1):
CALSI_Maker00002699
